Protein lipoylation via endogenous pathway in Pontivivens ytuae

Class: Protein modification. Proteins placed by automatic annotation (unreviewed entries).

Sub-pathway: protein N(6)-(lipoyl)lysine from octanoyl-[acyl-carrier-protein]
Step 1 of 2: lipoyl(octanoyl) transferase (EC 2.3.1.181). Genes: lipB (I0K15_17635, A0A7S9LRU7)
  octanoyl-[ACP] + L-lysyl-[protein] = N(6)-octanoyl-L-lysyl-[protein] + holo-[ACP] + H(+) [RHEA:17665]
Step 2 of 2: lipoyl synthase (EC 2.8.1.8). Genes: lipA (I0K15_17425, A0A7S9QC80)
  [[Fe-S] cluster scaffold protein carrying a second [4Fe-4S](2+) cluster] + N(6)-octanoyl-L-lysyl-[protein] + 2 oxidized [2Fe-2S]-[ferredoxin] + 2 S-adenosyl-L-methionine + 4 H(+) = [[Fe-S] cluster scaffold protein] + N(6)-[(R)-dihydrolipoyl]-L-lysyl-[protein] + 4 Fe(3+) + 2 hydrogen sulfide + 2 5'-deoxyadenosine + 2 L-methionine + 2 reduced [2Fe-2S]-[ferredoxin] [RHEA:16585]
